A KEGG organism pathway
Organism: Tissierella sp. MB52-C2 (Prokaryotes > Bacteria > other Bacillota > Tissierella)
Projected from a reference pathway through KEGG orthologs, so not all of it need apply to this organism.

[Interactions and regulation (reference wiring, genes placed by orthology)]
ptsP activates RBU61_01930 [ptsH] by phosphorylation.
RBU61_01930 [ptsH] activates the complex of RBU61_01915 [celB] + RBU61_01910 [celA] + RBU61_01920 [celC] by phosphorylation.
The complex of RBU61_01915 [celB] + RBU61_01910 [celA] + RBU61_01920 [celC] is linked to N,N'-Diacetylchitobiose 6'-phosphate/6-Phospho-beta-D-glucosyl-(1,4)-D-glucose (relation type not given).
Cellobiose/Chitobiose is linked to the complex of RBU61_01915 [celB] + RBU61_01910 [celA] + RBU61_01920 [celC] (relation type not given).

[Genes]
ptsP (RBU61_01935): phosphoenolpyruvate--protein phosphotransferase [K08483; EC 2.7.3.9]
RBU61_01930: HPr family phosphocarrier protein [K02784]
RBU61_01920: PTS lactose/cellobiose transporter subunit IIA [K02759; EC 2.7.1.196, 2.7.1.205]
RBU61_01910: PTS sugar transporter subunit IIB [K02760; EC 2.7.1.196, 2.7.1.205]
RBU61_01915: PTS sugar transporter subunit IIC [K02761]

Name of this pathway: Phosphotransferase system (PTS) - Tissierella sp. MB52-C2
KEGG pathway tiz02060
Class: Environmental Information Processing > Membrane transport
